A KEGG organism pathway
Organism: Ferrovibrio terrae (Prokaryotes > Bacteria > Alphaproteobacteria > Ferrovibrio)
The steps and any description are KEGG's general ones. This genome's genes are matched to them by orthology.

Reaction sequence 1
Step 1: L-Aspartate => 4-Phospho-L-aspartate. ATP + L-Aspartate <=> ADP + 4-Phospho-L-aspartate (R00480, EC 2.7.2.4). Catalysed by aspartate kinase: FNB15_11385.
Step 2: 4-Phospho-L-aspartate => L-Aspartate 4-semialdehyde. L-Aspartate 4-semialdehyde + Orthophosphate + NADP+ <=> 4-Phospho-L-aspartate + NADPH + H+ (R02291, EC 1.2.1.11). Catalysed by aspartate-semialdehyde dehydrogenase: FNB15_04040.
Step 3: L-Aspartate 4-semialdehyde => (2S,4S)-4-Hydroxy-2,3,4,5-tetrahydrodipicolinate. L-Aspartate 4-semialdehyde + Pyruvate <=> (2S,4S)-4-Hydroxy-2,3,4,5-tetrahydrodipicolinate + H2O (R10147, EC 4.3.3.7). Catalysed by 4-hydroxy-tetrahydrodipicolinate synthase: FNB15_17090, FNB15_07600, FNB15_10150.
Step 4: (2S,4S)-4-Hydroxy-2,3,4,5-tetrahydrodipicolinate => 2,3,4,5-Tetrahydrodipicolinate. 2,3,4,5-Tetrahydrodipicolinate + NAD+ + H2O <=> (2S,4S)-4-Hydroxy-2,3,4,5-tetrahydrodipicolinate + NADH + H+ (R04198, EC 1.17.1.8). Catalysed by 4-hydroxy-tetrahydrodipicolinate reductase: FNB15_11220. Alternatively: 2,3,4,5-Tetrahydrodipicolinate + NADP+ + H2O <=> (2S,4S)-4-Hydroxy-2,3,4,5-tetrahydrodipicolinate + NADPH + H+ (R04199, EC 1.17.1.8). Catalysed by 4-hydroxy-tetrahydrodipicolinate reductase: FNB15_11220.
Step 5: 2,3,4,5-Tetrahydrodipicolinate => N-Succinyl-2-L-amino-6-oxoheptanedioate. Succinyl-CoA + 2,3,4,5-Tetrahydrodipicolinate + H2O <=> CoA + N-Succinyl-2-L-amino-6-oxoheptanedioate (R04365, EC 2.3.1.117). Catalysed by 2,3,4,5-tetrahydropyridine-2,6-dicarboxylate N-succinyltransferase: dapD (FNB15_11035).
Step 6: N-Succinyl-2-L-amino-6-oxoheptanedioate <=> N-Succinyl-LL-2,6-diaminoheptanedioate. N-Succinyl-LL-2,6-diaminoheptanedioate + 2-Oxoglutarate <=> N-Succinyl-2-L-amino-6-oxoheptanedioate + L-Glutamate (R04475, EC 2.6.1.17). Catalysed by acetylornithine/N-succinyldiaminopimelate aminotransferase: FNB15_10585; N-succinyldiaminopimelate aminotransferase: FNB15_09035.
Step 7: N-Succinyl-LL-2,6-diaminoheptanedioate => LL-2,6-Diaminoheptanedioate. N-Succinyl-LL-2,6-diaminoheptanedioate + H2O <=> Succinate + LL-2,6-Diaminoheptanedioate (R02734, EC 3.5.1.18). Catalysed by succinyl-diaminopimelate desuccinylase: dapE (FNB15_08340).
Step 8: LL-2,6-Diaminoheptanedioate <=> meso-2,6-Diaminoheptanedioate (R02735, EC 5.1.1.7). Catalysed by diaminopimelate epimerase: FNB15_10960.
Step 9: meso-2,6-Diaminoheptanedioate => L-Lysine. meso-2,6-Diaminoheptanedioate <=> L-Lysine + CO2 (R00451, EC 4.1.1.20). Catalysed by diaminopimelate decarboxylase: lysA (FNB15_03715).

Further reactions
meso-2,6-Diaminoheptanedioate => UDP-N-acetylmuramoyl-L-alanyl-gamma-D-glutamyl-meso-2,6-diaminopimelate. ATP + UDP-N-acetylmuramoyl-L-alanyl-D-glutamate + meso-2,6-Diaminoheptanedioate <=> ADP + Orthophosphate + UDP-N-acetylmuramoyl-L-alanyl-gamma-D-glutamyl-meso-2,6-diaminopimelate (R02788, EC 6.3.2.13). Catalysed by UDP-N-acetylmuramoyl-L-alanyl-D-glutamate--2,6-diaminopimelate ligase: FNB15_13280.
UDP-N-acetylmuramoyl-L-alanyl-gamma-D-glutamyl-meso-2,6-diaminopimelate => UDP-N-acetylmuramoyl-L-alanyl-D-glutamyl-6-carboxy-L-lysyl-D-alanyl-D-alanine. ATP + UDP-N-acetylmuramoyl-L-alanyl-gamma-D-glutamyl-meso-2,6-diaminopimelate + D-Alanyl-D-alanine <=> ADP + Orthophosphate + UDP-N-acetylmuramoyl-L-alanyl-D-glutamyl-6-carboxy-L-lysyl-D-alanyl-D-alanine (R04617, EC 6.3.2.10). Catalysed by UDP-N-acetylmuramoyl-tripeptide--D-alanyl-D-alanine ligase: FNB15_13285.
L-Homoserine <=> L-Aspartate 4-semialdehyde. L-Homoserine + NAD+ <=> L-Aspartate 4-semialdehyde + NADH + H+ (R01773, EC 1.1.1.3). Catalysed by homoserine dehydrogenase: FNB15_15800.
L-Homoserine <=> L-Aspartate 4-semialdehyde. L-Homoserine + NADP+ <=> L-Aspartate 4-semialdehyde + NADPH + H+ (R01775, EC 1.1.1.3). Catalysed by homoserine dehydrogenase: FNB15_15800.

The pathway described above: Lysine biosynthesis - Ferrovibrio terrae
KEGG pathway fer00300
Class: Metabolism > Amino acid metabolism

Modules complete in this genome
Lysine biosynthesis, succinyl-DAP pathway, aspartate => lysine (M00016)
